Molybdopterin biosynthesis in Alkalicoccus daliensis

Class: Cofactor biosynthesis. Proteins placed by automatic annotation (unreviewed entries).

Member: molybdopterin molybdotransferase (EC 2.10.1.1). Genes: SAMN04488053_10128 (A0A1G9ZC84)
  adenylyl-molybdopterin + molybdate = Mo-molybdopterin + AMP + H(+) [RHEA:35047]
Member: GTP 3',8-cyclase (EC 4.1.99.22). Genes: moaA (SAMN04488053_101473, A0A1H0AG11)
  GTP + AH2 + S-adenosyl-L-methionine = (8S)-3',8-cyclo-7,8-dihydroguanosine 5'-triphosphate + 5'-deoxyadenosine + L-methionine + A + H(+) [RHEA:49576]
Member: cyclic pyranopterin monophosphate synthase (EC 4.6.1.17). Genes: moaC (SAMN04488053_10810, A0A1H0H9P6)
  (8S)-3',8-cyclo-7,8-dihydroguanosine 5'-triphosphate = cyclic pyranopterin phosphate + diphosphate [RHEA:49580]
Other members. Genes: SAMN04488053_10131 (A0A1G9ZBD9), SAMN04488053_10777 (A0A1H0GXB0)
